L-phenylalanine degradation in Burkholderia plantarii

Class: Amino-acid degradation. Proteins placed by automatic annotation (unreviewed entries).

Sub-pathway: acetoacetate and fumarate from L-phenylalanine
Step 1 of 6: phenylalanine 4-monooxygenase (EC 1.14.16.1). Genes: phhA (BGL_1c00500, A0A0B6RQY0)
  (6R)-L-erythro-5,6,7,8-tetrahydrobiopterin + L-phenylalanine + O2 = (4aS,6R)-4a-hydroxy-L-erythro-5,6,7,8-tetrahydrobiopterin + L-tyrosine [RHEA:20273]
Step 4 of 6: homogentisate 1,2-dioxygenase (EC 1.13.11.5). Genes: hmgA (BGL_2c24930, A0A0B6S7X2)
  homogentisate + O2 = 4-maleylacetoacetate + H(+) [RHEA:15449]

Not placed at a step:
Other members. Genes: fahA2 (BGL_2c24920, A0A0B6S4E8)
